One subsystem of KBase model GCF_000967425.1, a genome-scale metabolic model of Pseudorhizobium banfieldiae: 51 reactions and 68 genes.
The model file names no subsystems; reactions are grouped by the subsystem or pathway that their identifiers have in BiGG, VMH, KEGG or MetaCyc, so a group may be only a fragment of its pathway.

reaction | equation | compartment | EC | gene rule | PMID
Transport of dicarboxylates, extracellular | H+ [extracellular space] + Fumarate [extracellular space] ⇌ H+ [cytosol] + Fumarate [cytosol] | several | 2.A.56.-.- | NT26_RS01520 and NT26_RS21525 and NT26_RS00635 and NT26_RS19505 and NT26_RS18725 and NT26_RS17680 and NT26_RS15655 and NT26_RS15250 and NT26_RS14210 and NT26_RS18800 and NT26_RS20300 and NT26_RS10495 | -
Transport of succinate, extracellular | Succinate [extracellular space] + H+ [extracellular space] ⇌ Succinate [cytosol] + H+ [cytosol] | several | 2.A.56.-.- | NT26_RS10495 and NT26_RS01520 and NT26_RS21525 and NT26_RS00635 and NT26_RS19505 and NT26_RS17680 and NT26_RS15655 and NT26_RS15250 and NT26_RS14210 and NT26_RS18800 and NT26_RS20300 and NT26_RS18725 | -
L-methionine R-oxide transport via ABC system | H2O [cytosol] + ATP [cytosol] + L-methionine R-oxide [extracellular space] → ADP [cytosol] + Phosphate [cytosol] + H+ [cytosol] + L-methionine R-oxide [cytosol] | several | - | NT26_RS13425 and NT26_RS13420 | -
Lead (Pb+2) ABC transporter | H2O [cytosol] + ATP [cytosol] + Pb [cytosol] → ADP [cytosol] + Phosphate [cytosol] + H+ [cytosol] + Pb [extracellular space] | several | - | NT26_RS03030 and NT26_RS20920 and NT26_RS04170 | -
oligopeptide-transporting ATPase | H2O [cytosol] + ATP [cytosol] + L-alanylglycine [extracellular space] → ADP [cytosol] + Phosphate [cytosol] + H+ [cytosol] + L-alanylglycine [cytosol] | several | 3.6.3.23, 3.A.1.5.- | (NT26_RS01555 and NT26_RS04985 and NT26_RS18685) or (NT26_RS19465 and NT26_RS13655) or (NT26_RS13725 and NT26_RS04980 and NT26_RS02690) or (NT26_RS13710 and NT26_RS18670 and NT26_RS02705 and NT26_RS17270 and NT26_RS01565 and NT26_RS13740) or NT26_RS04965 | -
Dipeptide transport via ABC system (ala-thr) | H2O [cytosol] + ATP [cytosol] + ala-L-Thr-L [extracellular space] → ADP [cytosol] + Phosphate [cytosol] + H+ [cytosol] + ala-L-Thr-L [cytosol] | several | 3.A.1.5.- | (NT26_RS01555 and NT26_RS04985 and NT26_RS18685) or (NT26_RS19465 and NT26_RS13655) or (NT26_RS13725 and NT26_RS04980 and NT26_RS02690) or (NT26_RS13710 and NT26_RS18670 and NT26_RS02705 and NT26_RS17270 and NT26_RS01565 and NT26_RS13740) or NT26_RS04965 | -
phosphate ABC transporter permease protein | PPi [cytosol] + H+ [cytosol] → PPi [extracellular space] + H+ [extracellular space] | several | - | NT26_RS01920 | -
Dipeptide transport via ABC system (ala-glu) | H2O [cytosol] + ATP [cytosol] + ala-L-glu-L [extracellular space] → ADP [cytosol] + Phosphate [cytosol] + H+ [cytosol] + ala-L-glu-L [cytosol] | several | 3.A.1.5.- | (NT26_RS01555 and NT26_RS04985 and NT26_RS18685) or (NT26_RS19465 and NT26_RS13655) or (NT26_RS13725 and NT26_RS04980 and NT26_RS02690) or (NT26_RS13710 and NT26_RS18670 and NT26_RS02705 and NT26_RS17270 and NT26_RS01565 and NT26_RS13740) or NT26_RS04965 | -
oligopeptide-transporting ATPase | H2O [cytosol] + ATP [cytosol] + Cys-Gly [extracellular space] → ADP [cytosol] + Phosphate [cytosol] + H+ [cytosol] + Cys-Gly [cytosol] | several | 3.6.3.23, 3.A.1.5.- | (NT26_RS01555 and NT26_RS04985 and NT26_RS18685) or (NT26_RS19465 and NT26_RS13655) or (NT26_RS13725 and NT26_RS04980 and NT26_RS02690) or (NT26_RS13710 and NT26_RS18670 and NT26_RS02705 and NT26_RS17270 and NT26_RS01565 and NT26_RS13740) or NT26_RS04965 | -
Ammonia transport via diffusion | NH3 [extracellular space] ⇌ NH3 [cytosol] | several | - | NT26_RS17030 | -
hexanesulfonate transport via ABC system | H2O [cytosol] + ATP [cytosol] + hexanesulfonate [extracellular space] → ADP [cytosol] + Phosphate [cytosol] + H+ [cytosol] + hexanesulfonate [cytosol] | several | - | NT26_RS03360 | -
oligopeptide-transporting ATPase | H2O [cytosol] + ATP [cytosol] + Gly-Met [extracellular space] → ADP [cytosol] + Phosphate [cytosol] + H+ [cytosol] + Gly-Met [cytosol] | several | 3.6.3.23, 3.A.1.5.- | (NT26_RS01555 and NT26_RS04985 and NT26_RS18685) or (NT26_RS19465 and NT26_RS13655) or (NT26_RS13725 and NT26_RS04980 and NT26_RS02690) or (NT26_RS13710 and NT26_RS18670 and NT26_RS02705 and NT26_RS17270 and NT26_RS01565 and NT26_RS13740) or NT26_RS04965 | -
cytochrome oxidase bo3 (ubiquinol-8: 2.5 protons) | 0.5 O2 [cytosol] + 2.5 H+ [cytosol] + Ubiquinol-8 [cytosol] → H2O [cytosol] + 2.5 H+ [extracellular space] + Ubiquinone-8 [cytosol] | several | - | (NT26_RS14130 and NT26_RS14135) or (NT26_RS21730 and NT26_RS16650) or (NT26_RS11205 and NT26_RS11200) | -
oligopeptide-transporting ATPase | H2O [cytosol] + ATP [cytosol] + ala-L-asp-L [extracellular space] → ADP [cytosol] + Phosphate [cytosol] + H+ [cytosol] + ala-L-asp-L [cytosol] | several | 3.6.3.23, 3.A.1.5.- | (NT26_RS01555 and NT26_RS04985 and NT26_RS18685) or (NT26_RS19465 and NT26_RS13655) or (NT26_RS13725 and NT26_RS04980 and NT26_RS02690) or (NT26_RS13710 and NT26_RS18670 and NT26_RS02705 and NT26_RS17270 and NT26_RS01565 and NT26_RS13740) or NT26_RS04965 | -
Gly-Phe ABC transporters | H2O [cytosol] + ATP [cytosol] + Gly-Phe [extracellular space] → ADP [cytosol] + Phosphate [cytosol] + H+ [cytosol] + Gly-Phe [cytosol] | several | 3.A.1.5.- | (NT26_RS01555 and NT26_RS04985 and NT26_RS18685) or (NT26_RS19465 and NT26_RS13655) or (NT26_RS13725 and NT26_RS04980 and NT26_RS02690) or (NT26_RS13710 and NT26_RS18670 and NT26_RS02705 and NT26_RS17270 and NT26_RS01565 and NT26_RS13740) or NT26_RS04965 | -
Gly-Cys ABC transporters | H2O [cytosol] + ATP [cytosol] + Gly-Cys [extracellular space] → ADP [cytosol] + Phosphate [cytosol] + H+ [cytosol] + Gly-Cys [cytosol] | several | 3.A.1.5.- | (NT26_RS01555 and NT26_RS04985 and NT26_RS18685) or (NT26_RS19465 and NT26_RS13655) or (NT26_RS13725 and NT26_RS04980 and NT26_RS02690) or (NT26_RS13710 and NT26_RS18670 and NT26_RS02705 and NT26_RS17270 and NT26_RS01565 and NT26_RS13740) or NT26_RS04965 | -
oligopeptide-transporting ATPase | H2O [cytosol] + ATP [cytosol] + Gly-Gln [extracellular space] → ADP [cytosol] + Phosphate [cytosol] + H+ [cytosol] + Gly-Gln [cytosol] | several | 3.6.3.23, 3.A.1.5.- | (NT26_RS01555 and NT26_RS04985 and NT26_RS18685) or (NT26_RS19465 and NT26_RS13655) or (NT26_RS13725 and NT26_RS04980 and NT26_RS02690) or (NT26_RS13710 and NT26_RS18670 and NT26_RS02705 and NT26_RS17270 and NT26_RS01565 and NT26_RS13740) or NT26_RS04965 | -
iron (III) dicitrate transport via ABC system | H2O [cytosol] + ATP [cytosol] + 2 Citrate [extracellular space] + fe3 [extracellular space] → ADP [cytosol] + Phosphate [cytosol] + H+ [cytosol] + 2 Citrate [cytosol] + fe3 [cytosol] | several | - | NT26_RS21085 | -
monosaccharide-transporting ATPase | H2O [cytosol] + ATP [cytosol] + Thyminose [extracellular space] → ADP [cytosol] + Phosphate [cytosol] + H+ [cytosol] + Thyminose [cytosol] | several | 3.6.3.17 | NT26_RS15430 and NT26_RS15425 and NT26_RS15420 | -
Inorganic phosphate transporter | Phosphate [cytosol] + H+ [cytosol] → Phosphate [extracellular space] + H+ [extracellular space] | several | 2.A.20.-.- | NT26_RS01920 | -
ZN2t4 | Zn2+ [cytosol] + H+ [extracellular space] + K+ [extracellular space] ⇌ Zn2+ [extracellular space] + H+ [cytosol] + K+ [cytosol] | several | - | NT26_RS03935 | -
Gly-Try ABC transporters | H2O [cytosol] + ATP [cytosol] + Gly-Tyr [extracellular space] → ADP [cytosol] + Phosphate [cytosol] + H+ [cytosol] + Gly-Tyr [cytosol] | several | 3.A.1.5.- | (NT26_RS01555 and NT26_RS04985 and NT26_RS18685) or (NT26_RS19465 and NT26_RS13655) or (NT26_RS13725 and NT26_RS04980 and NT26_RS02690) or (NT26_RS13710 and NT26_RS18670 and NT26_RS02705 and NT26_RS17270 and NT26_RS01565 and NT26_RS13740) or NT26_RS04965 | -
Proton sodium antiport | H+ [cytosol] + Na+ [extracellular space] ⇌ H+ [extracellular space] + Na+ [cytosol] | several | - | (NT26_RS12855 and NT26_RS07790) or (NT26_RS12855 and NT26_RS07790) | -
cobalt transport in/out via permease (no H+) | Co2+ [cytosol] ⇌ Co2+ [extracellular space] | several | - | NT26_RS04020 | -
L-methionine S-oxide transport via ABC system | H2O [cytosol] + ATP [cytosol] + L-Methionine S-oxide [extracellular space] → ADP [cytosol] + Phosphate [cytosol] + H+ [cytosol] + L-Methionine S-oxide [cytosol] | several | - | NT26_RS13425 and NT26_RS13420 | -
oligopeptide-transporting ATPase | H2O [cytosol] + ATP [cytosol] + Ala-Leu [extracellular space] → ADP [cytosol] + Phosphate [cytosol] + H+ [cytosol] + Ala-Leu [cytosol] | several | 3.6.3.23, 3.A.1.5.- | (NT26_RS01555 and NT26_RS04985 and NT26_RS18685) or (NT26_RS19465 and NT26_RS13655) or (NT26_RS13725 and NT26_RS04980 and NT26_RS02690) or (NT26_RS13710 and NT26_RS18670 and NT26_RS02705 and NT26_RS17270 and NT26_RS01565 and NT26_RS13740) or NT26_RS04965 | -
cadminum transport out via antiport | H+ [extracellular space] + K+ [extracellular space] + Cd2+ [cytosol] ⇌ H+ [cytosol] + K+ [cytosol] + Cd2+ [extracellular space] | several | - | NT26_RS03935 | -
cysteate transport via ABC system | H2O [cytosol] + ATP [cytosol] + L-Cysteate [extracellular space] → ADP [cytosol] + Phosphate [cytosol] + H+ [cytosol] + L-Cysteate [cytosol] | several | - | NT26_RS03360 | -
oligopeptide-transporting ATPase | H2O [cytosol] + ATP [cytosol] + gly-asp-L [extracellular space] → ADP [cytosol] + Phosphate [cytosol] + H+ [cytosol] + gly-asp-L [cytosol] | several | 3.6.3.23 | (NT26_RS01555 and NT26_RS04985 and NT26_RS18685) or (NT26_RS19465 and NT26_RS13655) or (NT26_RS13725 and NT26_RS04980 and NT26_RS02690) or (NT26_RS13710 and NT26_RS18670 and NT26_RS02705 and NT26_RS17270 and NT26_RS01565 and NT26_RS13740) or NT26_RS04965 | -
MOPS transport via ABC system | H2O [cytosol] + ATP [cytosol] + MOPS [extracellular space] → ADP [cytosol] + Phosphate [cytosol] + H+ [cytosol] + MOPS [cytosol] | several | - | NT26_RS03360 | -
Dipeptide transport via ABC system (gly-pro-L) | H2O [cytosol] + ATP [cytosol] + gly-pro-L [extracellular space] → ADP [cytosol] + Phosphate [cytosol] + H+ [cytosol] + gly-pro-L [cytosol] | several | 3.A.1.5.- | (NT26_RS01555 and NT26_RS04985 and NT26_RS18685) or (NT26_RS19465 and NT26_RS13655) or (NT26_RS13725 and NT26_RS04980 and NT26_RS02690) or (NT26_RS13710 and NT26_RS18670 and NT26_RS02705 and NT26_RS17270 and NT26_RS01565 and NT26_RS13740) or NT26_RS04965 | -
sulfate transport in via proton symport | Sulfate [extracellular space] + H+ [extracellular space] ⇌ Sulfate [cytosol] + H+ [cytosol] | several | 2.A.53.-.- | NT26_RS05660 and NT26_RS17590 and NT26_RS21530 | -
cytochrome-c oxidase (H+/e- = 2) | 0.5 O2 [cytosol] + 6 H+ [cytosol] + 2 Cytochrome c2+ [cytosol] ⇌ H2O [cytosol] + 4 H+ [extracellular space] + 2 Cytochrome c3+ [cytosol] | several | 1.9.3.1 | NT26_RS02485 and NT26_RS13950 and NT26_RS17580 and NT26_RS13250 and NT26_RS02490 and NT26_RS02510 and NT26_RS13945 and NT26_RS17575 | -
D-ribose transport out via ABC system | H2O [cytosol] + ATP [cytosol] + D-Ribose [cytosol] → ADP [cytosol] + Phosphate [cytosol] + H+ [cytosol] + D-Ribose [extracellular space] | several | 3.A.1.2.- | NT26_RS15430 and NT26_RS15425 and NT26_RS15420 | -
Gly-Leu ABC transporters | H2O [cytosol] + ATP [cytosol] + Gly-Leu [extracellular space] → ADP [cytosol] + Phosphate [cytosol] + H+ [cytosol] + Gly-Leu [cytosol] | several | 3.A.1.5.- | (NT26_RS01555 and NT26_RS04985 and NT26_RS18685) or (NT26_RS19465 and NT26_RS13655) or (NT26_RS13725 and NT26_RS04980 and NT26_RS02690) or (NT26_RS13710 and NT26_RS18670 and NT26_RS02705 and NT26_RS17270 and NT26_RS01565 and NT26_RS13740) or NT26_RS04965 | -
Biotin ABC transporter | H2O [cytosol] + ATP [cytosol] + BIOT [extracellular space] → ADP [cytosol] + Phosphate [cytosol] + H+ [cytosol] + BIOT [cytosol] | several | - | NT26_RS02395 | -
ABC-type manganese permease complex | H2O [cytosol] + ATP [cytosol] + Mn2+ [extracellular space] → ADP [cytosol] + Phosphate [cytosol] + Mn2+ [cytosol] + H+ [cytosol] | several | 3.6.3.35, 3.A.1.15.-, 7.2.2.c | NT26_RS13535 and NT26_RS13550 and NT26_RS13540 and NT26_RS13545 | -
O2 transport via diffusion | O2 [extracellular space] ⇌ O2 [cytosol] | several | - | - | -
choline transport via proton symport | H+ [extracellular space] + Choline [extracellular space] ⇌ H+ [cytosol] + Choline [cytosol] | several | - | NT26_RS11675 | -
Dipeptide transport via ABC system (gly-glu) | H2O [cytosol] + ATP [cytosol] + gly-glu-L [extracellular space] → ADP [cytosol] + Phosphate [cytosol] + H+ [cytosol] + gly-glu-L [cytosol] | several | - | (NT26_RS01555 and NT26_RS04985 and NT26_RS18685) or (NT26_RS19465 and NT26_RS13655) or (NT26_RS13725 and NT26_RS04980 and NT26_RS02690) or (NT26_RS13710 and NT26_RS18670 and NT26_RS02705 and NT26_RS17270 and NT26_RS01565 and NT26_RS13740) or NT26_RS04965 | -
oligopeptide-transporting ATPase | H2O [cytosol] + ATP [cytosol] + Ala-Gln [extracellular space] → ADP [cytosol] + Phosphate [cytosol] + H+ [cytosol] + Ala-Gln [cytosol] | several | 3.6.3.23, 3.A.1.5.- | (NT26_RS01555 and NT26_RS04985 and NT26_RS18685) or (NT26_RS19465 and NT26_RS13655) or (NT26_RS13725 and NT26_RS04980 and NT26_RS02690) or (NT26_RS13710 and NT26_RS18670 and NT26_RS02705 and NT26_RS17270 and NT26_RS01565 and NT26_RS13740) or NT26_RS04965 | -
Uracil permease | H+ [extracellular space] + Uracil [extracellular space] ⇌ H+ [cytosol] + Uracil [cytosol] | several | 2.A.40.-.- | NT26_RS04240 | -
Dipeptide transport via ABC system (met-ala) | H2O [cytosol] + ATP [cytosol] + met-L-ala-L [extracellular space] → ADP [cytosol] + Phosphate [cytosol] + H+ [cytosol] + met-L-ala-L [cytosol] | several | 3.A.1.5.- | (NT26_RS01555 and NT26_RS04985 and NT26_RS18685) or (NT26_RS19465 and NT26_RS13655) or (NT26_RS13725 and NT26_RS04980 and NT26_RS02690) or (NT26_RS13710 and NT26_RS18670 and NT26_RS02705 and NT26_RS17270 and NT26_RS01565 and NT26_RS13740) or NT26_RS04965 | -
Dipeptide transport via ABC system (gly-asn) | H2O [cytosol] + ATP [cytosol] + gly-asn-L [extracellular space] → ADP [cytosol] + Phosphate [cytosol] + H+ [cytosol] + gly-asn-L [cytosol] | several | 3.A.1.5.- | (NT26_RS01555 and NT26_RS04985 and NT26_RS18685) or (NT26_RS19465 and NT26_RS13655) or (NT26_RS13725 and NT26_RS04980 and NT26_RS02690) or (NT26_RS13710 and NT26_RS18670 and NT26_RS02705 and NT26_RS17270 and NT26_RS01565 and NT26_RS13740) or NT26_RS04965 | -
oligopeptide-transporting ATPase | H2O [cytosol] + ATP [cytosol] + Ala-His [extracellular space] → ADP [cytosol] + Phosphate [cytosol] + H+ [cytosol] + Ala-His [cytosol] | several | 3.6.3.23, 3.A.1.5.- | (NT26_RS01555 and NT26_RS04985 and NT26_RS18685) or (NT26_RS19465 and NT26_RS13655) or (NT26_RS13725 and NT26_RS04980 and NT26_RS02690) or (NT26_RS13710 and NT26_RS18670 and NT26_RS02705 and NT26_RS17270 and NT26_RS01565 and NT26_RS13740) or NT26_RS04965 | -
CO2 transporter via diffusion | CO2 [extracellular space] ⇌ CO2 [cytosol] | several | - | - | -
chlorideion transport out via diffusion | Cl- [extracellular space] → Cl- [cytosol] | several | - | - | -
Copper transport via ABC system | H2O [cytosol] + ATP [cytosol] + Cu2+ [extracellular space] → ADP [cytosol] + Phosphate [cytosol] + Cu2+ [cytosol] + H+ [cytosol] | several | - | NT26_RS09420 and NT26_RS03030 and NT26_RS20920 and NT26_RS04170 | -
Copper-transporting ATPase | H2O [cytosol] + ATP [cytosol] + Cu2+ [cytosol] → ADP [cytosol] + Phosphate [cytosol] + Cu2+ [extracellular space] + H+ [cytosol] | several | 3.6.3.-, 3.6.3.4, 3.A.3.-.- | NT26_RS20920 and NT26_RS09420 and NT26_RS04170 and NT26_RS03030 | -
Mg2+-importing ATPase | H2O [cytosol] + ATP [cytosol] + Mg [extracellular space] → ADP [cytosol] + Phosphate [cytosol] + H+ [cytosol] + Mg [cytosol] | several | 3.6.3.2, 7.2.2.m | - | -
magnesium transport in/out via permease (no H+) | Mg [cytosol] ⇌ Mg [extracellular space] | several | 1.A.35.-.- | NT26_RS04020 | -

Genes: NT26_RS01520, NT26_RS21525, NT26_RS00635, NT26_RS19505, NT26_RS18725, NT26_RS17680, NT26_RS15655, NT26_RS15250, NT26_RS14210, NT26_RS18800, NT26_RS20300, NT26_RS10495, NT26_RS13425, NT26_RS13420, NT26_RS03030, NT26_RS20920, NT26_RS04170, NT26_RS01555, NT26_RS04985, NT26_RS18685, NT26_RS19465, NT26_RS13655, NT26_RS13725, NT26_RS04980, NT26_RS02690, NT26_RS13710, NT26_RS18670, NT26_RS02705, NT26_RS17270, NT26_RS01565, NT26_RS13740, NT26_RS04965, NT26_RS01920, NT26_RS09420, NT26_RS17030, NT26_RS03360, NT26_RS14130, NT26_RS14135, NT26_RS21730, NT26_RS16650, NT26_RS11205, NT26_RS11200, NT26_RS21085, NT26_RS15430, NT26_RS15425, NT26_RS15420, NT26_RS03935, NT26_RS12855, NT26_RS07790, NT26_RS04020, NT26_RS05660, NT26_RS17590, NT26_RS21530, NT26_RS02485, NT26_RS13950, NT26_RS17580, NT26_RS13250, NT26_RS02490, NT26_RS02510, NT26_RS13945, NT26_RS17575, NT26_RS02395, NT26_RS13535, NT26_RS13550, NT26_RS13540, NT26_RS13545, NT26_RS11675, NT26_RS04240

Subsystem: Transport